Glycerol degradation via glycerol kinase pathway in Steinernema glaseri

Class: Polyol metabolism. Proteins placed by automatic annotation (unreviewed entries).

Other members. Genes: A0A1I7YTI2, A0A1I7ZLK0
